Aeromonas_bestiarum_S19_bc19_testmultiplegenomes (TheMEMOLab/SalmonMicrobialGenomeAtlas_SMGA): CoA synthesis
Organism: Aeromonas bestiarum
12 reactions and 8 genes.

- 3-methyl-2-oxobutanoate + H2O + 5,10-Methylenetetrahydrofolate -> 2-Dehydropantoate + 5,6,7,8-Tetrahydrofolate in the cytosol. 3-methyl-2-oxobutanoate hydroxymethyltransferase (EC 2.1.2.11), encoded by Aeromonas_bestiarum_S19_bc19__testmultiplegenomes.RAST.CDS.2530.
- 2-Dehydropantoate + H+ + NADPH <-> NADP+ + (R)-Pantoate in the cytosol. 2 dehydropantoate 2 reductase, encoded by Aeromonas_bestiarum_S19_bc19__testmultiplegenomes.RAST.CDS.2891.
- beta-alanine + ATP + (R)-Pantoate -> AMP + H+ + (R)-Pantothenate + Diphosphate in the cytosol. pantothenate synthase (EC 6.3.2.1), encoded by Aeromonas_bestiarum_S19_bc19__testmultiplegenomes.RAST.CDS.2529.
- ATP + (R)-Pantothenate -> D-4-Phosphopantothenate + ADP + H+ in the cytosol. Pantothenate Kinase (EC 2.7.1.33), encoded by Aeromonas_bestiarum_S19_bc19__testmultiplegenomes.RAST.CDS.1447.
- D-4-Phosphopantothenate + ATP + L-cysteine -> N-((R)-4-Phosphopantothenoyl)-L-cysteine + AMP + H+ + Diphosphate in the cytosol. Phosphopantothenate-Cysteine Ligase (EC 6.3.2, 6.3.2.5), encoded by Aeromonas_bestiarum_S19_bc19__testmultiplegenomes.RAST.CDS.1816.
- N-((R)-4-Phosphopantothenoyl)-L-cysteine + H+ -> CO2 + Pantetheine 4-phosphate in the cytosol. Phosphopantothenoylcysteine Decarboxylase (EC 4.1.1.36), encoded by Aeromonas_bestiarum_S19_bc19__testmultiplegenomes.RAST.CDS.1816.
- ATP + H+ + Pantetheine 4-phosphate -> Dephospho-CoA + Diphosphate in the cytosol. Phosphopantetheine Adenylyltransferase (Ec 2.7.7.3), encoded by Aeromonas_bestiarum_S19_bc19__testmultiplegenomes.RAST.CDS.1823.
- ATP + Dephospho-CoA -> ADP + CoA + H+ in the cytosol. Dephospho Coenzyme A Kinase (EC 2.7.1.24), encoded by Aeromonas_bestiarum_S19_bc19__testmultiplegenomes.RAST.CDS.1244.
- ATP + pantetheine <-> ADP + H+ + Pantetheine 4-phosphate in the cytosol. ATP:Pantothenate 4-Phosphotransferase, encoded by Aeromonas_bestiarum_S19_bc19__testmultiplegenomes.RAST.CDS.1447.
- D-4-Phosphopantothenate + CTP + L-cysteine -> N-((R)-4-Phosphopantothenoyl)-L-cysteine + CMP + H+ + Diphosphate in the cytosol. (R)-4-Phosphopantothenate:L-Cysteine Ligase Ec:6.3.2.5, encoded by Aeromonas_bestiarum_S19_bc19__testmultiplegenomes.RAST.CDS.1816.
- apoprotein + CoA -> acyl carrier protein + H+ + adenosine 3,5-bismonophosphate(4-) in the cytosol. acyl-carrier protein synthase (EC 2.7.8.7), no gene assigned.
- acyl carrier protein + H2O -> apoprotein + H+ + Pantetheine 4-phosphate in the cytosol. [acyl-carrier-protein] phosphodiesterase (EC 3.1.4.14), encoded by Aeromonas_bestiarum_S19_bc19__testmultiplegenomes.RAST.CDS.52.